L-histidine biosynthesis in Aquibium oceanicum

Class: Amino-acid biosynthesis. Proteins placed by automatic annotation (unreviewed entries).

Sub-pathway: L-histidine from 5-phospho-alpha-D-ribose 1-diphosphate
Step 1 of 9: ATP phosphoribosyltransferase (EC 2.4.2.17). Genes: hisG (BSQ44_19140, A0A1L3SV78)
  1-(5-phospho-beta-D-ribosyl)-ATP + diphosphate = 5-phospho-alpha-D-ribose 1-diphosphate + ATP [RHEA:18473]
Step 2 of 9: phosphoribosyl-ATP diphosphatase (EC 3.6.1.31). Genes: hisE (BSQ44_02030, A0A1L3SLL3)
  1-(5-phospho-beta-D-ribosyl)-ATP + H2O = 1-(5-phospho-beta-D-ribosyl)-5'-AMP + diphosphate + H(+) [RHEA:22828]
Step 3 of 9: phosphoribosyl-AMP cyclohydrolase (EC 3.5.4.19); phosphoribosyl-ATP diphosphatase (EC 3.6.1.31). Genes: hisI (BSQ44_14560, A0A1L3SYW5)
  1-(5-phospho-beta-D-ribosyl)-5'-AMP + H2O = 1-(5-phospho-beta-D-ribosyl)-5-[(5-phospho-beta-D-ribosylamino)methylideneamino]imidazole-4-carboxamide [RHEA:20049]
  1-(5-phospho-beta-D-ribosyl)-ATP + H2O = 1-(5-phospho-beta-D-ribosyl)-5'-AMP + diphosphate + H(+) [RHEA:22828]
Step 4 of 9: 1-(5-phosphoribosyl)-5-[(5-phosphoribosylamino)methylideneamino]imidazole-4-carboxamide isomerase (EC 5.3.1.16). Genes: hisA (BSQ44_02015, A0A1L3SLL2)
  1-(5-phospho-beta-D-ribosyl)-5-[(5-phospho-beta-D-ribosylamino)methylideneamino]imidazole-4-carboxamide = 5-[(5-phospho-1-deoxy-D-ribulos-1-ylimino)methylamino]-1-(5-phospho-beta-D-ribosyl)imidazole-4-carboxamide [RHEA:15469]
Step 5 of 9: imidazole glycerol-phosphate synthase (EC 4.3.2.10). Genes: hisF (BSQ44_02025, A0A1L3SLL7)
  5-[(5-phospho-1-deoxy-D-ribulos-1-ylimino)methylamino]-1-(5-phospho-beta-D-ribosyl)imidazole-4-carboxamide + L-glutamine = D-erythro-1-(imidazol-4-yl)glycerol 3-phosphate + 5-amino-1-(5-phospho-beta-D-ribosyl)imidazole-4-carboxamide + L-glutamate + H(+) [RHEA:24793]
Step 5 of 9: imidazole glycerol-phosphate synthase (EC 4.3.2.10); glutaminase (EC 3.5.1.2). Genes: hisH (BSQ44_02010, A0A1L3SLL6)
  5-[(5-phospho-1-deoxy-D-ribulos-1-ylimino)methylamino]-1-(5-phospho-beta-D-ribosyl)imidazole-4-carboxamide + L-glutamine = D-erythro-1-(imidazol-4-yl)glycerol 3-phosphate + 5-amino-1-(5-phospho-beta-D-ribosyl)imidazole-4-carboxamide + L-glutamate + H(+) [RHEA:24793]
  L-glutamine + H2O = L-glutamate + NH4(+) [RHEA:15889]
Step 6 of 9: imidazoleglycerol-phosphate dehydratase (EC 4.2.1.19). Genes: hisB (BSQ44_02000, A0A1L3SLQ5)
  D-erythro-1-(imidazol-4-yl)glycerol 3-phosphate = 3-(imidazol-4-yl)-2-oxopropyl phosphate + H2O [RHEA:11040]
Step 7 of 9: histidinol-phosphate transaminase (EC 2.6.1.9). Genes: hisC (BSQ44_23190, A0A1L3SWZ1)
  L-histidinol phosphate + 2-oxoglutarate = 3-(imidazol-4-yl)-2-oxopropyl phosphate + L-glutamate [RHEA:23744]
Step 8 of 9: histidinol-phosphatase (EC 3.1.3.15). Genes: BSQ44_21860 (A0A1L3SWF3)
  L-histidinol phosphate + H2O = L-histidinol + phosphate [RHEA:14465]
Step 9 of 9: histidinol dehydrogenase (EC 1.1.1.23). Genes: hisD (BSQ44_19740, A0A1L3SVF7)
  L-histidinol + 2 NAD(+) + H2O = L-histidine + 2 NADH + 3 H(+) [RHEA:20641]

Not placed at a step:
Other members. Genes: hisZ (BSQ44_19145, A0A1L3SVA0)
